# Cellular respiration > oxidative phosphorylation > cytochrome c oxidase complex > accessory assembly components > membrane insertase component COX18/Oxa1

Organism: Micromonas commoda
Source: MapMan bin assignment (PLAZA 5.0)

Genes assigned to this bin (1):
- MCO09G623

Identifier: 2.4.5.2.6
Parent bin: Cellular respiration > oxidative phosphorylation > cytochrome c oxidase complex > accessory assembly components
